A KEGG organism pathway
Organism: Citrobacter farmeri (Prokaryotes > Bacteria > Enterobacteria > Citrobacter)
Projected from a reference pathway through KEGG orthologs, so not all of it need apply to this organism.

Reaction sequence 1:
1. L-Glutamate => N-Acetyl-L-glutamate. Acetyl-CoA + L-Glutamate <=> CoA + N-Acetyl-L-glutamate (R00259, EC 2.3.1.1). Catalysed by amino-acid N-acetyltransferase: CI104_20305.
2. N-Acetyl-L-glutamate => N-Acetyl-L-glutamate 5-phosphate. ATP + N-Acetyl-L-glutamate <=> ADP + N-Acetyl-L-glutamate 5-phosphate (R02649, EC 2.7.2.8). Catalysed by acetylglutamate kinase: argB (CI104_23960).
3. N-Acetyl-L-glutamate 5-phosphate => N-Acetyl-L-glutamate 5-semialdehyde. N-Acetyl-L-glutamate 5-semialdehyde + Orthophosphate + NADP+ <=> N-Acetyl-L-glutamate 5-phosphate + NADPH + H+ (R03443, EC 1.2.1.38). Catalysed by N-acetyl-gamma-glutamyl-phosphate reductase: CI104_23965.
4. N-Acetyl-L-glutamate 5-semialdehyde => N-Acetylornithine. N-Acetylornithine + 2-Oxoglutarate <=> N-Acetyl-L-glutamate 5-semialdehyde + L-Glutamate (R02283, EC 2.6.1.11). Catalysed by acetylornithine/N-succinyldiaminopimelate aminotransferase: CI104_01900.
5. N-Acetylornithine => L-Ornithine. N-Acetylornithine + H2O <=> Acetate + L-Ornithine (R00669, EC 3.5.1.16). Catalysed by acetylornithine deacetylase: CI104_23970.

Reaction sequence 2:
1. Carbamoyl phosphate + L-Ornithine => L-Citrulline. Carbamoyl phosphate + L-Ornithine <=> Orthophosphate + L-Citrulline (R01398, EC 2.1.3.3). Catalysed by ornithine carbamoyltransferase: argF (CI104_22025), argF (CI104_22055).
2. L-Citrulline + L-Aspartate => N-(L-Arginino)succinate. ATP + L-Citrulline + L-Aspartate <=> AMP + Diphosphate + N-(L-Arginino)succinate (R01954, EC 6.3.4.5). Catalysed by argininosuccinate synthase: CI104_02875.
3. N-(L-Arginino)succinate => L-Arginine + Fumarate. N-(L-Arginino)succinate <=> Fumarate + L-Arginine (R01086, EC 4.3.2.1). Catalysed by argininosuccinate lyase: argH (CI104_23955).

Reaction sequence 3 (genes listed for only part of it):
1. Ammonia => L-Glutamine. ATP + L-Glutamate + Ammonia <=> ADP + Orthophosphate + L-Glutamine (R00253, EC 6.3.1.2). Catalysed by glutamine synthetase: glnA (CI104_24530).
2. L-Glutamine => Carbamoyl phosphate. 2 ATP + L-Glutamine + HCO3- + H2O <=> 2 ADP + Orthophosphate + L-Glutamate + Carbamoyl phosphate (R00575, EC 6.3.5.5). Catalysed by carbamoyl-phosphate synthase large subunit: carB (CI104_04620), CI104_16415; carbamoyl-phosphate synthase small subunit: CI104_04615.
3. Carbamoyl phosphate => L-Citrulline. Reaction R01398 (argF), as in step 1 of reaction sequence 2.
4. L-Citrulline => N-(L-Arginino)succinate. Reaction R01954 (CI104_02875), as in step 2 of reaction sequence 2.
5. N-(L-Arginino)succinate => L-Arginine. Reaction R01086 (argH), as in step 3 of reaction sequence 2.
6. L-Arginine => CO2 + Ammonia. Reaction R13308. No gene is listed for this step.

Further reactions:
- N-Acetyl-L-citrulline => L-Citrulline. N-Acetyl-L-citrulline + H2O <=> Acetate + L-Citrulline (R09107, EC 3.5.1.16). Catalysed by acetylornithine deacetylase: CI104_23970.
- Ammonia <=> Carbamoyl phosphate. ATP + Ammonia + HCO3- <=> ADP + Carbamoyl phosphate + H2O (R00150, EC 2.7.2.2). Catalysed by carbamate kinase: CI104_04350, CI104_20535, arcC (CI104_20925), arcC (CI104_22050).
- L-Glutamate <=> Ammonia. L-Glutamate + NADP+ + H2O <=> 2-Oxoglutarate + Ammonia + NADPH + H+ (R00248, EC 1.4.1.4). Catalysed by glutamate dehydrogenase (NADP+): CI104_11725.
- L-Arginine <=> L-Citrulline. L-Arginine + H2O <=> L-Citrulline + Ammonia (R00552, EC 3.5.3.6). Catalysed by arginine deiminase: arcA (CI104_22045).
- L-Glutamine => Ammonia. L-Glutamine + H2O <=> L-Glutamate + Ammonia (R00256, EC 3.5.1.2, 6.3.5.5). Catalysed by glutaminase: CI104_07995, CI104_12910; carbamoyl-phosphate synthase large subunit: carB, CI104_16415; carbamoyl-phosphate synthase small subunit: CI104_04615.
- Urea => Ammonia + HCO3-. Urea + 2 H2O <=> HCO3- + 2 Ammonia (R13420, EC 3.5.1.5). Catalysed by urease subunit alpha: ureC (CI104_03700); urease subunit beta: CI104_03705; urease subunit gamma: CI104_03710.
- 2-Oxoglutarate => L-Glutamate. L-Alanine + 2-Oxoglutarate <=> Pyruvate + L-Glutamate (R00258, EC 2.6.1.2). Catalysed by alanine-synthesizing transaminase: CI104_17560.
- 2-Oxoglutarate => L-Glutamate. L-Aspartate + 2-Oxoglutarate <=> Oxaloacetate + L-Glutamate (R00355, EC 2.6.1.1). Catalysed by aspartate aminotransferase: CI104_09135.

Compounds on the reference map, across all species:
CO2; Ammonia; L-Glutamate; 2-Oxoglutarate; L-Aspartate; L-Arginine; L-Glutamine; L-Ornithine; Urea; Fumarate; Carbamoyl phosphate; HCO3-; L-Citrulline; N-Acetylornithine; N-Acetyl-L-glutamate; Urea-1-carboxylate; N-Acetyl-L-glutamate 5-semialdehyde; N-(L-Arginino)succinate; N-Acetyl-L-glutamate 5-phosphate; N-Acetyl-L-citrulline; LysW-L-glutamate; LysW-L-glutamyl 5-phosphate; LysW-L-glutamate 5-semialdehyde; LysW-L-ornithine

This pathway is Arginine biosynthesis - Citrobacter farmeri.
KEGG pathway cfar00220
Class: Metabolism > Amino acid metabolism

Modules complete in this genome:
- Ornithine biosynthesis, glutamate => ornithine (M00028)
- Arginine biosynthesis, ornithine => arginine (M00844)

Related pathways:
- Citrate cycle (TCA cycle); Pyrimidine metabolism; Alanine, aspartate and glutamate metabolism; Arginine and proline metabolism; D-Amino acid metabolism; Nitrogen metabolism
